GMP biosynthesis via salvage pathway in Desulfomarina profundi

Class: Purine metabolism. Proteins placed by automatic annotation (unreviewed entries).

Other members. Genes: gpt (DGMP_30680, A0A8D5JQF7)
